Organism: Spiroplasma apis B31. Proteins placed by automatic annotation (unreviewed entries).

Other members. Genes: dfrA (SAPIS_v1c07230, V5RJD1)

Pathway: tetrahydrofolate biosynthesis (cofactor biosynthesis) in Spiroplasma apis B31.
